# Sulfur metabolism - Escherichia sp. E4742
KEGG pathway esz00920
Organism: Escherichia sp. E4742 (Prokaryotes > Bacteria > Enterobacteria > Escherichia)
Genes are placed on KEGG's reference pathway by orthology. The organism may not use every step.
Class: Metabolism > Energy metabolism

Sulfur is an essential element for life and the metabolism of organic sulfur compounds plays an important role in the global sulfur cycle. Sulfur occurs in various oxidation states ranging from +6 in sulfate to -2 in sulfide (H2S). Sulfate reduction can occur in both an energy consuming assimilatory pathway and an energy producing dissimilatory pathway. The assimilatory pathway, which is found in a wide range of organisms, produces reduced sulfur compounds for the biosynthesis of S-containing amino acids and does not lead to direct excretion of sulfide. In the dissimilatory pathway, which is restricted to obligatory anaerobic bacterial and archaeal lineages, sulfate (or sulfur) is the terminal electron acceptor of the respiratory chain producing large quantities of inorganic sulfide. Both pathways start from the activation of sulfate by reaction with ATP to form adenylyl sulfate (APS). In the assimilatory pathway APS is converted to 3'-phosphoadenylyl sulfate (PAPS) and then reduced to sulfite, and sulfite is further reduced to sulfide by the assimilatory sulfite reductase. In the dissimilatory pathway APS is directly reduced to sulfite, and sulfite is further reduced to sulfide by the dissimilatory sulfite reductase. The capacity for oxidation of sulfur is quite widespread among bacteria and archaea, comprising phototrophs and chemolithoautotrophs. The SOX (sulfur-oxidation) system is a well-known sulfur oxidation pathway and is found in both photosynthetic and non-photosynthetic sulfur-oxidizing bacteria. Green sulfur bacteria and purple sulfur bacteria carry out anoxygenic photosynthesis with reduced sulfur compounds such as sulfide and elemental sulfur, as well as thiosulfate (in some species with the SOX system), as the electron donor for photoautotrophic growth. In some chemolithoautotrophic sulfur oxidizers (such as Thiobacillus denitrificans), it has been suggested that dissimilatory sulfur reduction enzymes operate in the reverse direction, forming a sulfur oxidation pathway from sulfite to APS and then to sulfate.

## Assimilatory sulfate reduction, sulfate => H2S (module M00176, complete in this genome)
1. Sulfate <=> Adenylyl sulfate. ATP + Sulfate <=> Diphosphate + Adenylyl sulfate (R00529, EC 2.7.7.4). Catalysed by sulfate adenylyltransferase subunit 1: cysN (FEM44_03645); sulfate adenylyltransferase subunit 2: cysD (FEM44_03650).
2. Adenylyl sulfate => 3'-Phosphoadenylyl sulfate. ATP + Adenylyl sulfate <=> ADP + 3'-Phosphoadenylyl sulfate (R00509, EC 2.7.1.25). Catalysed by adenylylsulfate kinase: cysC (FEM44_03640).
3. 3'-Phosphoadenylyl sulfate => Sulfite. Thioredoxin + 3'-Phosphoadenylyl sulfate <=> Thioredoxin disulfide + Sulfite + Adenosine 3',5'-bisphosphate (R02021, EC 1.8.4.8). Catalysed by phosphoadenosine phosphosulfate reductase: cysH (FEM44_03710).
4. Sulfite <=> Hydrogen sulfide. Hydrogen sulfide + 3 NADP+ + 3 H2O <=> Sulfite + 3 NADPH + 3 H+ (R00858, EC 1.8.1.2). Catalysed by sulfite reductase (NADPH) flavoprotein alpha-component: cysJ (FEM44_03720); sulfite reductase (NADPH) hemoprotein beta-component: cysI (FEM44_03715); anaerobic sulfite reductase subunit C: asrC (FEM44_04820); anaerobic sulfite reductase subunit A: asrA (FEM44_04810), asrA (FEM44_12785); anaerobic sulfite reductase subunit B: asrB (FEM44_04815), asrB (FEM44_12790).

## Further reactions
  3'-Phosphoadenylyl sulfate => Adenylyl sulfate. 3'-Phosphoadenylyl sulfate + H2O <=> Adenylyl sulfate + Orthophosphate (R00508, EC 3.1.3.7). Catalysed by 3'(2'), 5'-bisphosphate nucleotidase: cysQ (FEM44_13775).
  Sulfite <=> Hydrogen sulfide. Sulfite + 3 NADH + 3 H+ <=> Hydrogen sulfide + 3 NAD+ + 3 H2O (R10146). Catalysed by anaerobic sulfite reductase subunit C: asrC; anaerobic sulfite reductase subunit A: asrA; anaerobic sulfite reductase subunit B: asrB.
  Taurine => Sulfite. Taurine + 2-Oxoglutarate + Oxygen <=> Sulfite + Aminoacetaldehyde + Succinate + CO2 (R05320, EC 1.14.11.17). Catalysed by taurine dioxygenase: tauD (FEM44_16400).
  Alkanesulfonate => Sulfite. Alkanesulfonate + Reduced FMN + Oxygen <=> Aldehyde + FMN + Sulfite + H2O (R07210, EC 1.14.14.5). Catalysed by FMN reductase: ssuE (FEM44_19260); alkanesulfonate monooxygenase: ssuD (FEM44_19250).
  Methanesulfonic acid => Sulfite. Methanesulfonic acid + Reduced FMN + Oxygen <=> FMN + Sulfite + H2O + Formaldehyde (R10206, EC 1.14.14.34, 1.14.14.5). Catalysed by FMN reductase: ssuE; alkanesulfonate monooxygenase: ssuD.

## Other genes on the map
  FEM44_02180: sulfate ABC transporter substrate-binding protein [K02048]
  FEM44_11255: sulfate ABC transporter substrate-binding protein [K23163]
  cysT (FEM44_02175): sulfate/thiosulfate ABC transporter permease CysT [K02046]
  cysW (FEM44_02170): sulfate/thiosulfate ABC transporter permease CysW [K02047]
  cysA (FEM44_02165): sulfate/thiosulfate ABC transporter ATP-binding protein CysA [K02045; EC 7.3.2.3]
  tauA (FEM44_16385): taurine ABC transporter substrate-binding protein [K15551]
  tauC (FEM44_16395): taurine ABC transporter permease TauC [K15552]
  tauB (FEM44_16390): taurine ABC transporter ATP-binding subunit [K10831; EC 7.6.2.7]
  FEM44_19255: sulfonate ABC transporter substrate-binding protein [K15553]
  ssuC (FEM44_19245): aliphatic sulfonate ABC transporter permease SsuC [K15554]
  ssuB (FEM44_19240): aliphatic sulfonates ABC transporter ATP-binding protein [K15555; EC 7.6.2.14]

## Modules complete in this genome
  Cysteine biosynthesis, serine => cysteine (M00021)
  Assimilatory sulfate reduction, sulfate => H2S (M00176)
